MapMan bin: Amino acid metabolism > biosynthesis > aspartate family > aspartate-derived amino acids
Species: Oryza brachyantha
Database: MapMan bin assignment (PLAZA 5.0)
Identifier: 4.1.2.2
Parent bin: Amino acid metabolism > biosynthesis > aspartate family
Child terms with annotated genes: Amino acid metabolism > biosynthesis > aspartate family > aspartate-derived amino acids > aspartate kinase (3); Amino acid metabolism > biosynthesis > aspartate family > aspartate-derived amino acids > aspartate-semialdehyde dehydrogenase (1); Amino acid metabolism > biosynthesis > aspartate family > aspartate-derived amino acids > lysine (7); Amino acid metabolism > biosynthesis > aspartate family > aspartate-derived amino acids > bifunctional homoserine dehydrogenase and aspartate kinase (2); Amino acid metabolism > biosynthesis > aspartate family > aspartate-derived amino acids > homoserine kinase (1); Amino acid metabolism > biosynthesis > aspartate family > aspartate-derived amino acids > methionine (19); Amino acid metabolism > biosynthesis > aspartate family > aspartate-derived amino acids > threonine (2); Amino acid metabolism > biosynthesis > aspartate family > aspartate-derived amino acids > isoleucine (12)

Amino acid metabolism > biosynthesis > aspartate family > aspartate-derived amino acids > aspartate kinase (3):
LOC102707481 LOC102716143 OB01G51590

Amino acid metabolism > biosynthesis > aspartate family > aspartate-derived amino acids > aspartate-semialdehyde dehydrogenase (1):
OB03G41970

Amino acid metabolism > biosynthesis > aspartate family > aspartate-derived amino acids > lysine (7):
LOC102707953, LOC102722085, LOC102710263, LOC102716485, OB02G23320, LOC102703015, LOC102710112

Amino acid metabolism > biosynthesis > aspartate family > aspartate-derived amino acids > bifunctional homoserine dehydrogenase and aspartate kinase (2):
- LOC102715505 (bifunctional aspartokinase/homoserine dehydrogenase 1, chloroplastic)
- OB09G12600

Amino acid metabolism > biosynthesis > aspartate family > aspartate-derived amino acids > homoserine kinase (1):
- OB02G45310

Amino acid metabolism > biosynthesis > aspartate family > aspartate-derived amino acids > methionine (19):
LOC102702761, LOC102705053, LOC102706616, LOC102708989, LOC102709311, LOC102715061, LOC102715708, LOC102718131, LOC102720634, OB01G10080, OB03G14700, OB03G28450, OB03G35730, OB05G10410, OB06G14570, OB10G17060, OB10G18020, OB10G18030, OB11G15420

Amino acid metabolism > biosynthesis > aspartate family > aspartate-derived amino acids > threonine (2):
- LOC102714593 (threonine synthase, chloroplastic-like)
- OB05G32240

Amino acid metabolism > biosynthesis > aspartate family > aspartate-derived amino acids > isoleucine (12):
LOC102707583, LOC102709503, LOC102712203, LOC102723074, OB0054G10070, OB02G25740, OB03G10480, OB03G19560, OB04G17750, OB05G34140, OB07G21990, OB11G16900
